Am_c (haecon-GEM): Extracellular transport
Organism: Haemonchus contortus
114 reactions and 30 genes.

1. MAR00019
   cholesterol-ester pool [extracellular] => cholesterol-ester pool [lysosome]
   Genes: V3C99_001444

2. Transport of O2- (c to e)
   O2- [extracellular] => O2- [cytosol]

3. Transport of adenine (c to e)
   adenine [cytosol] <=> adenine [extracellular]
   Genes: V3C99_006581 or V3C99_006620

4. Transport of hypoxanthine (c to e)
   hypoxanthine [cytosol] <=> hypoxanthine [extracellular]
   Genes: V3C99_006581 or V3C99_006620

5. Transport of uracil (c to e)
   uracil [cytosol] <=> uracil [extracellular]
   Genes: V3C99_006581 or V3C99_006620

6. Transport of CO2 (c to e)
   CO2 [cytosol] => CO2 [extracellular]

7. Transport of UTP (c to e)
   UTP [extracellular] => UTP [cytosol]

8. Transport of acetaldehyde (c to e)
   acetaldehyde [cytosol] <=> acetaldehyde [extracellular]

9. Transport of ribose (c to e)
   ribose [cytosol] <=> ribose [extracellular]

10. Transport of nicotinamide (c to e)
   nicotinamide [extracellular] => nicotinamide [cytosol]

11. Transport of guanine (c to e)
   guanine [cytosol] <=> guanine [extracellular]
   Genes: V3C99_006581 or V3C99_006620

12. MAR04990
   H2S [extracellular] => H2S [cytosol]

13. Transport of thymidine (c to e)
   thymidine [extracellular] => thymidine [cytosol]
   Genes: V3C99_006581 or V3C99_006620

14. Transport of inosine (c to e)
   inosine [cytosol] <=> inosine [extracellular]
   Genes: V3C99_006581 or V3C99_006620

15. MAR05206
   apoA1 [extracellular] => apoA1 [cytosol]

16. Transport of ATP (c to e)
   ATP [extracellular] => ATP [cytosol]

17. MAR05305
   alanine [extracellular] + Na+ [extracellular] => alanine [cytosol] + Na+ [cytosol]
   Genes: V3C99_017115

18. MAR05308
   glutamine [extracellular] + Na+ [extracellular] => glutamine [cytosol] + Na+ [cytosol]
   Genes: V3C99_017115

19. MAR05987
   Fe2+ [extracellular] + H+ [extracellular] => Fe2+ [cytosol] + H+ [cytosol]
   Genes: V3C99_017246

20. MAR06250
   bilirubin-bisglucuronoside [extracellular] => bilirubin-bisglucuronoside [cytosol]
   Genes: V3C99_016859

21. MAR06258
   bilirubin-monoglucuronoside [cytosol] => bilirubin-monoglucuronoside [extracellular]
   Genes: V3C99_016859

22. Transport of deoxyguanosine (c to e)
   deoxyguanosine [cytosol] <=> deoxyguanosine [extracellular]
   Genes: V3C99_006581 or V3C99_006620

23. Transport of deoxyadenosine (c to e)
   deoxyadenosine [cytosol] <=> deoxyadenosine [extracellular]
   Genes: V3C99_006581 or V3C99_006620

24. MAR06462
   gamma-tocopherol [extracellular] => gamma-tocopherol [cytosol]

25. Transport of alpha-tocopherol (c to e)
   alpha-tocopherol [extracellular] => alpha-tocopherol [cytosol]
   Genes: V3C99_001444 and V3C99_019077

26. MAR06505
   riboflavin [extracellular] => riboflavin [cytosol]

27. Transport of FAD (c to e)
   FAD [extracellular] => FAD [cytosol]
   Genes: V3C99_005618 or V3C99_005619 or V3C99_007982 or V3C99_010606 or V3C99_010675 or V3C99_014689 or V3C99_016689

28. Transport of 1-organyl-2-lyso-sn-glycero-3-phosphocholine (c to e)
   1-organyl-2-lyso-sn-glycero-3-phosphocholine [extracellular] => 1-organyl-2-lyso-sn-glycero-3-phosphocholine [cytosol]

29. Transport of heme (c to e)
   heme [cytosol] => heme [extracellular]
   Genes: V3C99_008181

30. Transport of ADP (c to e)
   ADP [cytosol] => ADP [extracellular]

31. Transport of calcidiol (c to e)
   calcidiol [extracellular] => calcidiol [cytosol]

32. Transport of H2O2 (c to e)
   H2O2 [cytosol] <=> H2O2 [extracellular]

33. Transport of aquacob(III)alamin (e to c)
   aquacob(III)alamin [extracellular] => aquacob(III)alamin [cytosol]

34. Transport of L-carnitine (c to e)
   L-carnitine [cytosol] => L-carnitine [extracellular]
   Genes: V3C99_005356

35. Transport of fatty acid pool (c to e)
   fatty acid pool [cytosol] => fatty acid pool [extracellular]

36. Transport of retinoate (c to e)
   retinoate [extracellular] => retinoate [cytosol]

37. MAR09609
   biotin [extracellular] + 2 Na+ [extracellular] => biotin [cytosol] + 2 Na+ [cytosol]
   Genes: V3C99_009171

38. MAR09637
   5-deoxyadenosine [cytosol] => 5-deoxyadenosine [extracellular]

39. MAR09641
   sphingosine [cytosol] => sphingosine [extracellular]

40. MAR09650
   coproporphyrin III [extracellular] => coproporphyrin III [cytosol]

41. MAR09728
   glycogen [extracellular] => glycogen [cytosol]

42. Diacylglycerol Transport, EC 2.7.1.107
   1,2-diacylglycerol-LD-TAG pool [extracellular] => 1,2-diacylglycerol-LD-TAG pool [cytosol]

43. Lysophosphatidylcholine Transport
   2-lysolecithin pool [extracellular] => 2-lysolecithin pool [cytosol]

44. Monoacylglycerol 2 Transport, EC 1.2.1.5
   1-acylglycerol-3P pool [cytosol] => 1-acylglycerol-3P pool [extracellular]

45. Phosphatidylethanolamine Transport, EC 2.3.1.12
   PE-LD pool [extracellular] => PE-LD pool [cytosol]

46. Phosphatidylglycerol Transport, EC 3.1.3.18
   PG-CL pool [extracellular] => PG-CL pool [cytosol]

47. Transport of Phosphatidylserine, EC 2.7.8.8
   PS-LD pool [extracellular] => PS-LD pool [cytosol]

48. Cholesterol Ester Transporter
   cholesterol-ester pool [extracellular] => cholesterol-ester pool [cytosol]

49. Facilitated Diffusion, EC 4.2.1.1
   Pi [cytosol] => Pi [extracellular]
   Genes: V3C99_001264 or V3C99_001270

50. Transport of Q10
   ubiquinone [extracellular] <=> ubiquinone [cytosol]

51. Transport of Ubiquinol into Lymph
   ubiquinol [cytosol] <=> ubiquinol [extracellular]

52. Transport of 3- (4-Hydroxyphenyl)Pyruvate
   4-hydroxyphenylpyruvate [extracellular] => 4-hydroxyphenylpyruvate [cytosol]

53. Transport of S-Adenosyl-L-Homocysteine
   SAH [extracellular] => SAH [cytosol]

54. Transport of dCMP
   dCMP [extracellular] => dCMP [cytosol]

55. Transport of Ethanolamine Phosphate
   ethanolamine-phosphate [extracellular] => ethanolamine-phosphate [cytosol]

56. Transport of Fumarate
   fumarate [cytosol] => fumarate [extracellular]

57. Transport of D-Glucuronate
   glucuronate [extracellular] => glucuronate [cytosol]

58. Transport of XMP
   xanthosine-5-phosphate [extracellular] => xanthosine-5-phosphate [cytosol]

59. Transport of 3-Phospho-D-Glycerate
   3-phospho-D-glycerate [cytosol] => 3-phospho-D-glycerate [extracellular]

60. Transport of UDP-Glucuronate
   UDP-glucuronate [extracellular] => UDP-glucuronate [cytosol]

61. Transport of Glycerophosphoric Acid
   sn-glycerol-3-phosphate [extracellular] => sn-glycerol-3-phosphate [cytosol]

62. Folate Transport by Oat1
   AKG [cytosol] + folate [extracellular] + Na+ [extracellular] <=> AKG [extracellular] + folate [cytosol] + Na+ [cytosol]
   Genes: V3C99_016859

63. Folate Transport by Oats
   folate [extracellular] + sulfate [cytosol] <=> folate [cytosol] + sulfate [extracellular]
   Genes: V3C99_011097 or V3C99_016859

64. Transport of Methylmalonate, Antiport with Sulphate
   methylmalonate [cytosol] + sulfate [extracellular] <=> sulfate [cytosol] + methylmalonate [extracellular]

65. Transport of Methylmalonate, Antiport with Sulphite
   methylmalonate [cytosol] + sulfite [extracellular] <=> sulfite [cytosol] + methylmalonate [extracellular]

66. Transport of Methylmalonate, Antiport with Phsophate
   Pi [cytosol] + methylmalonate [extracellular] => methylmalonate [cytosol] + Pi [extracellular]

67. MAR03951
   Na+ [cytosol] + sulfite [cytosol] <=> Na+ [extracellular] + sulfite [extracellular]

68. Pyruvate Transport by Smct1
   Na+ [cytosol] + pyruvate [cytosol] => Na+ [extracellular] + pyruvate [extracellular]
   Genes: V3C99_009171

69. Transport of O-Propanoylcarnitine
   Na+ [cytosol] + O-propanoylcarnitine [cytosol] => Na+ [extracellular] + O-propanoylcarnitine [extracellular]
   Genes: V3C99_005356

70. Transport of Phenyl Lactate, EC 3.1.1.4
   H+ [extracellular] + Phenyllactate [extracellular] => H+ [cytosol] + Phenyllactate [cytosol]

71. Transport of 3- (4-Hydroxyphenyl)Lactate, EC 3.1.1.4
   4-hydroxyphenyllactate [cytosol] + H+ [cytosol] <=> H+ [extracellular] + 4-hydroxyphenyllactate [extracellular]

72. Transport of Methyl-Histidine by System N Transport, EC 3.1.1.4
   Na+ [extracellular] + 3-Methylhistidine [extracellular] => Na+ [cytosol] + 3-Methylhistidine [cytosol]

73. Transport of 5, 6-Dihydrouracil, Sodium Symport, EC 3.1.1.4
   5,6-Dihydrouracil [cytosol] + Na+ [cytosol] <=> Na+ [extracellular] + 5,6-Dihydrouracil [extracellular]

74. Transport of Cholesta-5, 7-Dien-3Beta-Ol, Diffusion, EC 3.1.1.4
   provitamin D3 [extracellular] => provitamin D3 [cytosol]

75. Transport of Acetyl-Lysine, Extracellular, EC 3.1.1.4
   Acetyl-L-Lysine [cytosol] => Acetyl-L-Lysine [extracellular]

76. Transport of Hexanoate, Cytosol
   hexanoyl-CoA [extracellular] => hexanoyl-CoA [cytosol]

77. Transport of Glycylproline
   Glycylproline [extracellular] => Glycylproline [cytosol]

78. Transport of 5,6,7,8-Tetrahydrobiopterin
   tetrahydrobiopterin [extracellular] => tetrahydrobiopterin [cytosol]

79. Transport of Acetyl Carnitine
   O-acetylcarnitine [extracellular] => O-acetylcarnitine [cytosol]

80. Transport of Malonyl Carnitine
   malonyl-carnitine [extracellular] => malonyl-carnitine [cytosol]

81. Transport of Butyryl Carnitine, EC 1.1.1.62
   O-butanoylcarnitine [extracellular] => O-butanoylcarnitine [cytosol]

82. Transport of Hexanoyl Carnitine
   Hexanoyl Carnitine [cytosol] => Hexanoyl Carnitine [extracellular]

83. Proton Diffusion
   H+ [extracellular] <=> H+ [cytosol]

84. Transport of 1-Phosphatidyl-1D-Myo-Inositol, EC 3.6.3.44, 3.6.3.1
   PI pool [extracellular] => PI pool [cytosol]

85. Transport of Trans-4-Coumarate, Extracellular
   4-coumarate [cytosol] + hydroxide [extracellular] => hydroxide [cytosol] + 4-coumarate [extracellular]
   Genes: V3C99_011097 or V3C99_016859

86. Transport by Pcet into Extracellular Space
   H+ [extracellular] + 5,10-methylene-THF [extracellular] => 5,10-methylene-THF [cytosol] + H+ [cytosol]
   Genes: V3C99_008181

87. Transport of 13-Cis-Retinoate
   13-cis-retinoate [extracellular] => 13-cis-retinoate [cytosol]

88. Transport of 9-Cis-Retinoate
   9-cis-retinoate [extracellular] => 9-cis-retinoate [cytosol]

89. Transport to Extracellular Space
   fructose-1,6-bisphosphate [cytosol] <=> fructose-1,6-bisphosphate [extracellular]

90. MAR10023
   biomass [cytosol] => biomass [extracellular]

91. 1,2-diacylglycerol-LD-PC pool transport(Cytosol to Extracellular)
   1,2-diacylglycerol-LD-PC pool [cytosol] => 1,2-diacylglycerol-LD-PC pool [extracellular]

92. MAR05318
   Na+ [extracellular] + tyrosine [extracellular] => Na+ [cytosol] + tyrosine [cytosol]
   Genes: V3C99_017463

93. MAR05320
   glycine [extracellular] + Na+ [extracellular] => glycine [cytosol] + Na+ [cytosol]
   Genes: V3C99_017463

94. MAR05068
   arginine [extracellular] => arginine [cytosol]
   Genes: V3C99_011188 or V3C99_013404

95. MAR05315
   leucine [extracellular] + Na+ [extracellular] => leucine [cytosol] + Na+ [cytosol]
   Genes: V3C99_011188 or V3C99_013404 or V3C99_017463

96. MAR06375
   Na+ [extracellular] + serine [extracellular] => Na+ [cytosol] + serine [cytosol]
   Genes: V3C99_017463

97. MAR05314
   Na+ [extracellular] + valine [extracellular] => Na+ [cytosol] + valine [cytosol]
   Genes: V3C99_017463

98. Transport of lysine (e to c)
   lysine [extracellular] => lysine [cytosol]
   Genes: V3C99_011188 or V3C99_013404

99. MAR05316
   isoleucine [extracellular] + Na+ [extracellular] => isoleucine [cytosol] + Na+ [cytosol]
   Genes: V3C99_017463

100. MAR04875
   orotate [cytosol] <=> orotate [extracellular]

101. Orotate-Glutamate Antiport, EC 3.1.1.31
   glutamate [cytosol] + orotate [extracellular] <=> glutamate [extracellular] + orotate [cytosol]
   Genes: V3C99_016859

102. MAR05322
   Na+ [extracellular] + proline [extracellular] => Na+ [cytosol] + proline [cytosol]
   Genes: V3C99_003405 or V3C99_003418 or V3C99_009061

103. Aspartate Intake by System Asct-1 Transporter
   aspartate [extracellular] + Na+ [extracellular] + proline [cytosol] => aspartate [cytosol] + Na+ [cytosol] + proline [extracellular]
   Genes: V3C99_017115
   Note: ISBN:9780121533502 chapter 10, pages 389-391

104. MAR05530
   threonine [extracellular] + tryptophan [cytosol] => threonine [cytosol] + tryptophan [extracellular]
   Genes: V3C99_003397

105. MAR05531
   homoserine [cytosol] + tryptophan [extracellular] => homoserine [extracellular] + tryptophan [cytosol]
   Genes: V3C99_003397

106. MAR06383
   H+ [cytosol] + homoserine [extracellular] + Na+ [extracellular] => H+ [extracellular] + homoserine [cytosol] + Na+ [cytosol]
   Genes: V3C99_011188 or V3C99_013404

107. MAR09593
   chloride [extracellular] + histidine [extracellular] + 2 Na+ [extracellular] => chloride [cytosol] + histidine [cytosol] + 2 Na+ [cytosol]
   Genes: V3C99_002716

108. Bicarbonate Transport (HCl/ (Hcl/NaHCO3 Antiport)
   chloride [cytosol] + H+ [cytosol] + HCO3- [extracellular] + Na+ [extracellular] => chloride [extracellular] + H+ [extracellular] + HCO3- [cytosol] + Na+ [cytosol]
   Genes: V3C99_004763

109. Serine Transport by B0At3
   chloride [extracellular] + Na+ [extracellular] + serine [extracellular] => chloride [cytosol] + Na+ [cytosol] + serine [cytosol]
   Genes: V3C99_017463

110. Asparagine Transport by B0At3
   asparagine [extracellular] + chloride [extracellular] + Na+ [extracellular] => asparagine [cytosol] + chloride [cytosol] + Na+ [cytosol]
   Genes: V3C99_017463

111. Methionine Transport by B0At3
   chloride [extracellular] + methionine [extracellular] + Na+ [extracellular] => chloride [cytosol] + methionine [cytosol] + Na+ [cytosol]
   Genes: V3C99_017463

112. Transport of Phosphoenolpyruvate, EC 1.5.1.2
   HCO3- [cytosol] + PEP [extracellular] => HCO3- [extracellular] + PEP [cytosol]

113. MAR06061
   GSH [extracellular] + HCO3- [extracellular] + taurolithocholate [cytosol] => GSH [cytosol] + HCO3- [cytosol] + taurolithocholate [extracellular]
   Genes: V3C99_014582

114. MAR06067
   GSH [cytosol] + HCO3- [cytosol] + sulfotaurolithocholate [extracellular] => GSH [extracellular] + HCO3- [extracellular] + sulfotaurolithocholate [cytosol]
   Genes: V3C99_014582

Genes: V3C99_001444, V3C99_006581, V3C99_006620, V3C99_017115, V3C99_003405, V3C99_003418, V3C99_009061, V3C99_003397, V3C99_017246, V3C99_016859, V3C99_019077, V3C99_005618, V3C99_005619, V3C99_007982, V3C99_010606, V3C99_010675, V3C99_014689, V3C99_016689, V3C99_008181, V3C99_005356, V3C99_002716, V3C99_009171, V3C99_004763, V3C99_001264, V3C99_001270, V3C99_011097, V3C99_014582, V3C99_017463, V3C99_011188, V3C99_013404